Pathway: Lysine biosynthesis - Phaseolus vulgaris (common bean)
KEGG pathway pvu00300
Organism: Phaseolus vulgaris (common bean) (Eukaryotes > Plants > Eudicots > Pea family)
Projected from a reference pathway through KEGG orthologs, so not all of it need apply to this organism.
Class: Metabolism > Amino acid metabolism

Lysine biosynthesis, DAP aminotransferase pathway, aspartate => lysine (module M00527, complete in this genome):
1) L-Aspartate => 4-Phospho-L-aspartate. ATP + L-Aspartate <=> ADP + 4-Phospho-L-aspartate (R00480, EC 2.7.2.4). Catalysed by aspartate kinase: 137837254; bifunctional aspartokinase / homoserine dehydrogenase 1: 137815289, 137836180.
2) 4-Phospho-L-aspartate => L-Aspartate 4-semialdehyde. L-Aspartate 4-semialdehyde + Orthophosphate + NADP+ <=> 4-Phospho-L-aspartate + NADPH + H+ (R02291, EC 1.2.1.11). Catalysed by aspartate-semialdehyde dehydrogenase: 137812977.
3) L-Aspartate 4-semialdehyde => (2S,4S)-4-Hydroxy-2,3,4,5-tetrahydrodipicolinate. L-Aspartate 4-semialdehyde + Pyruvate <=> (2S,4S)-4-Hydroxy-2,3,4,5-tetrahydrodipicolinate + H2O (R10147, EC 4.3.3.7). Catalysed by 4-hydroxy-tetrahydrodipicolinate synthase: 137819066, DHDPS2 (137823648).
4) (2S,4S)-4-Hydroxy-2,3,4,5-tetrahydrodipicolinate => 2,3,4,5-Tetrahydrodipicolinate. 2,3,4,5-Tetrahydrodipicolinate + NAD+ + H2O <=> (2S,4S)-4-Hydroxy-2,3,4,5-tetrahydrodipicolinate + NADH + H+ (R04198, EC 1.17.1.8). Catalysed by 4-hydroxy-tetrahydrodipicolinate reductase: 137816302, 137817421, 137819109. Alternatively: 2,3,4,5-Tetrahydrodipicolinate + NADP+ + H2O <=> (2S,4S)-4-Hydroxy-2,3,4,5-tetrahydrodipicolinate + NADPH + H+ (R04199, EC 1.17.1.8). Catalysed by 4-hydroxy-tetrahydrodipicolinate reductase: 137816302, 137817421, 137819109.
5) 2,3,4,5-Tetrahydrodipicolinate <=> LL-2,6-Diaminoheptanedioate. LL-2,6-Diaminoheptanedioate + 2-Oxoglutarate <=> 2,3,4,5-Tetrahydrodipicolinate + L-Glutamate + H2O (R07613, EC 2.6.1.83). Catalysed by LL-diaminopimelate aminotransferase: AGD2 (137811930), 137826581.
6) LL-2,6-Diaminoheptanedioate <=> meso-2,6-Diaminoheptanedioate (R02735, EC 5.1.1.7). Catalysed by diaminopimelate epimerase: 137814388.
7) meso-2,6-Diaminoheptanedioate => L-Lysine. meso-2,6-Diaminoheptanedioate <=> L-Lysine + CO2 (R00451, EC 4.1.1.20). Catalysed by diaminopimelate decarboxylase: 137814453.

Further reactions:
* L-Homoserine <=> L-Aspartate 4-semialdehyde. L-Homoserine + NAD+ <=> L-Aspartate 4-semialdehyde + NADH + H+ (R01773, EC 1.1.1.3). Catalysed by bifunctional aspartokinase / homoserine dehydrogenase 1: 137815289, 137836180.
* L-Homoserine <=> L-Aspartate 4-semialdehyde. L-Homoserine + NADP+ <=> L-Aspartate 4-semialdehyde + NADPH + H+ (R01775, EC 1.1.1.3). Catalysed by bifunctional aspartokinase / homoserine dehydrogenase 1: 137815289, 137836180.

Compounds on the reference map, across all species:
Acetyl-CoA; 2-Oxoglutarate; L-Lysine; L-Aspartate; L-Homoserine; 2-Oxoadipate; L-Aspartate 4-semialdehyde; N6-(L-1,3-Dicarboxypropyl)-L-lysine; LL-2,6-Diaminoheptanedioate; meso-2,6-Diaminoheptanedioate; L-2-Aminoadipate; (R)-2-Hydroxybutane-1,2,4-tricarboxylate; 4-Phospho-L-aspartate; L-2-Amino-6-oxoheptanedioate; 2,3,4,5-Tetrahydrodipicolinate; (Z)-But-1-ene-1,2,4-tricarboxylate; L-2-Aminoadipate 6-semialdehyde; N6-Acetyl-LL-2,6-diaminoheptanedioate; N-Succinyl-LL-2,6-diaminoheptanedioate; N-Succinyl-2-L-amino-6-oxoheptanedioate; UDP-N-acetylmuramoyl-L-alanyl-gamma-D-glutamyl-meso-2,6-diaminopimelate; UDP-N-acetylmuramoyl-L-alanyl-D-glutamyl-6-carboxy-L-lysyl-D-alanyl-D-alanine; alpha-Aminoadipoyl-S-acyl enzyme; N-Acetyl-L-2-amino-6-oxopimelate; L-2-Aminoadipate adenylate; Homoisocitrate; L-Pyrrolysine; LysW-gamma-L-alpha-aminoadipate; LysW-gamma-L-alpha-aminoadipyl 6-phosphate; LysW-gamma-L-alpha-aminoadipate 6-semialdehyde; LysW-gamma-L-lysine; (2S,4S)-4-Hydroxy-2,3,4,5-tetrahydrodipicolinate; (2R,3R)-3-Methylornithine; (2R,3R)-3-Methylornithinyl-N6-lysine; (2R,3R)-3-Methylglutamyl-5-semialdehyde-N6-lysine

Modules complete in this genome:
* Lysine biosynthesis, DAP aminotransferase pathway, aspartate => lysine (M00527)

Related pathways:
* Glycolysis / Gluconeogenesis; Citrate cycle (TCA cycle); Alanine, aspartate and glutamate metabolism; Glycine, serine and threonine metabolism; Lysine degradation; Pyruvate metabolism; Tropane, piperidine and pyridine alkaloid biosynthesis
